# Polyamine metabolism > putrescine biosynthesis > cytosolic pathway

Organism: Setaria viridis
Source: MapMan bin assignment (PLAZA 5.0)

Polyamine metabolism > putrescine biosynthesis > cytosolic pathway > ornithine decarboxylase (2):
- LOC117843880 (ornithine decarboxylase)
- LOC117845657 (ornithine decarboxylase 1B, chloroplastic)

Identifier: 8.1.2
Parent bin: Polyamine metabolism > putrescine biosynthesis
Child terms with annotated genes: Polyamine metabolism > putrescine biosynthesis > cytosolic pathway > ornithine decarboxylase (2)
